Transport, Outer Membrane in Loktanella litorea DSM 29433
Subsystem of EMBL GEMs Loktanella litorea DSM 29433, a genome-scale metabolic model of Loktanella litorea DSM 29433. It holds 21 reactions and 7 genes.
The model file names no subsystems; reactions are grouped by the subsystem or pathway that their identifiers have in BiGG, VMH, KEGG or MetaCyc, so a group may be only a fragment of its pathway.

reaction | equation | compartment | EC | gene rule | PMID
14GLUCANtexi: 1,4-alpha-D-glucan transport via diffusion (extracellular to periplasm) irreversible | 1,4-alpha-D-glucan [extracellular space] -> 1,4-alpha-D-glucan [periplasm] | several | 2.4.1.161 | - | -
2DHGLCNtex: Ketogluconate transport via diffusion  extracellular to periplasm | 2-Dehydro-D-gluconate [extracellular space] <-> 2-Dehydro-D-gluconate [periplasm] | several | - | - | -
3MBtex: 3-methylbutanoic acid transport via diffusion (extracellular to periplasm) | 3-Methylbutanoic acid [extracellular space] <-> 3-Methylbutanoic acid [periplasm] | several | - | WP_090210525.1 | -
4HBZtex: 4-Hydroxybenzoate transport (extracellular) | 4-Hydroxybenzoate [extracellular space] <-> 4-Hydroxybenzoate [periplasm] | several | - | WP_090210525.1 | -
CATECHOLtex: Catechol transport via diffusion  extracellular to periplasm | Catechol [extracellular space] <-> Catechol [periplasm] | several | - | - | -
FEENTERtonex: Fe-enterobactin transport via ton system (extracellular) | Fe-enterobactin [extracellular space] + H+ [periplasm] -> H+ [cytosol] + Fe-enterobactin [periplasm] | several | - | - | -
HCO3tex: Bicarbonate transport via diffusion (extracellular to periplasm) | Bicarbonate [extracellular space] <-> Bicarbonate [periplasm] | several | - | - | -
HPAtex: 4-hydroxyphenylacetate transport via diffusion (extracellular to periplasm) | 4-Hydroxyphenylacetate [extracellular space] <-> 4-Hydroxyphenylacetate [periplasm] | several | - | WP_090207447.1 | -
K2L4Atex: KDO(2)-lipid IV A transport via vector (periplasm to extracellular) | KDO(2)-lipid IV(A) [periplasm] -> KDO(2)-lipid IV(A) [extracellular space] | several | - | - | -
MALTHXtexi: Maltohexaose transport via diffusion (extracellular to periplasm) irreversible | Maltohexaose [extracellular space] -> Maltohexaose [periplasm] | several | - | - | -
MALTPTtexi: MaltopentaoseMaltotriose transport via diffusion (extracellular to periplasm) irreversible | Maltopentaose [extracellular space] -> Maltopentaose [periplasm] | several | - | - | -
MALTtexi: MaltoseMaltotriose transport via diffusion (extracellular to periplasm) irreversible | Maltose [extracellular space] -> Maltose [periplasm] | several | - | - | -
MALTTRtexi: Maltotriose transport via diffusion (extracellular to periplasm) irreversible | Maltotriose [extracellular space] -> Maltotriose [periplasm] | several | - | - | -
MALTTTRtexi: MaltotetraoseMaltotriose transport via diffusion (extracellular to periplasm) irreversible | Maltotetraose [extracellular space] -> Maltotetraose [periplasm] | several | - | - | -
SALCHS4FEtonex: Salmochelin S4 Fe III transport via ton system extracellular | H+ [periplasm] + Salmochelin-S4-Fe-III [extracellular space] -> H+ [cytosol] + Salmochelin-S4-Fe-III [periplasm] | several | - | - | -
TOLtex: Toluene  outer membrane porin transport | Toluene [extracellular space] <-> Toluene [periplasm] | several | - | WP_090210525.1 | -
URItex: Uridine transport via diffusion (extracellular to periplasm) | Uridine [extracellular space] <-> Uridine [periplasm] | several | - | - | -
NOVBCNtex: Novobiocin transport via diffusion (extracellular to periplasm) | Novobiocin [extracellular space] <-> Novobiocin [periplasm] | several | - | none (spontaneous) | -
NOVBCNtpp: Novobiocin transport via TolC system | H+ [periplasm] + Novobiocin [periplasm] -> H+ [cytosol] + Novobiocin [extracellular space] | several | - | (WP_090202671.1 and WP_090208835.1 and WP_090210319.1) or (WP_090207225.1 and WP_090207532.1 and WP_090210319.1) or (WP_090207532.1 and WP_090208835.1 and WP_090210319.1) | -
RFAMPtex: Rifampin transport via diffusion (extracellular to periplasm) | Rifampin [extracellular space] <-> Rifampin [periplasm] | several | - | none (spontaneous) | -
RFAMPtpp: Rifampin transport via TolC system | H+ [periplasm] + Rifampin [periplasm] -> H+ [cytosol] + Rifampin [extracellular space] | several | - | (WP_090202671.1 and WP_090208835.1 and WP_090210319.1) or (WP_090207225.1 and WP_090207532.1 and WP_090210319.1) or (WP_090207532.1 and WP_090208835.1 and WP_090210319.1) | -

Genes: WP_090210525.1, WP_090207447.1, WP_090202671.1, WP_090208835.1, WP_090210319.1, WP_090207225.1, WP_090207532.1